Organism: Paenibacillus protaetiae. Proteins placed by automatic annotation (unreviewed entries).

Sub-pathway: L-homocysteine from S-adenosyl-L-homocysteine
Step 1 of 1: adenosylhomocysteinase (EC 3.13.2.1). Genes: ahcY (ET464_02460, A0A4P6ERA4)
  S-adenosyl-L-homocysteine + H2O = L-homocysteine + adenosine [RHEA:21708]

Pathway: L-homocysteine biosynthesis (amino-acid biosynthesis) in Paenibacillus protaetiae.
